L-valine biosynthesis in Pseudosporangium ferrugineum

Class: Amino-acid biosynthesis. Proteins placed by automatic annotation (unreviewed entries).

Sub-pathway: L-valine from pyruvate
Step 1 of 4: acetolactate synthase (EC 2.2.1.6). Genes: CLV70_103165 (A0A2T0SCW5), CLV70_103164 (A0A2T0SCY9)
  2 pyruvate + H(+) = (2S)-2-acetolactate + CO2 [RHEA:25249]
Step 2 of 4: ketol-acid reductoisomerase (NADP(+)) (EC 1.1.1.86); ketol-acid reductoisomerase [NAD(P)(+)] (EC 1.1.1.383). Genes: ilvC (CLV70_103163, A0A2T0SCY4)
  (2R)-2,3-dihydroxy-3-methylbutanoate + NADP(+) = (2S)-2-acetolactate + NADPH + H(+) [RHEA:22068]
  (2R,3R)-2,3-dihydroxy-3-methylpentanoate + NADP(+) = (S)-2-ethyl-2-hydroxy-3-oxobutanoate + NADPH + H(+) [RHEA:13493]
Step 3 of 4: dihydroxy-acid dehydratase (EC 4.2.1.9). Genes: ilvD (CLV70_103167, A0A2T0SD21)
  (2R)-2,3-dihydroxy-3-methylbutanoate = 3-methyl-2-oxobutanoate + H2O [RHEA:24809]
  (2R,3R)-2,3-dihydroxy-3-methylpentanoate = (S)-3-methyl-2-oxopentanoate + H2O [RHEA:27694]
Step 4 of 4: branched-chain-amino-acid transaminase (EC 2.6.1.42). Genes: CLV70_103158 (A0A2T0SCY7)
  L-leucine + 2-oxoglutarate = 4-methyl-2-oxopentanoate + L-glutamate [RHEA:18321]
  L-valine + 2-oxoglutarate = 3-methyl-2-oxobutanoate + L-glutamate [RHEA:24813]
  L-isoleucine + 2-oxoglutarate = (S)-3-methyl-2-oxopentanoate + L-glutamate [RHEA:24801]
